MapMan bin: Chromatin organisation > histone chaperone activities > HIRA histone chaperone complex
Species: Manihot esculenta
Database: MapMan bin assignment (MapMan store resource 540)
Identifier: 12.2.3
Parent bin: Chromatin organisation > histone chaperone activities
Child terms with annotated genes: Chromatin organisation > histone chaperone activities > HIRA histone chaperone complex > component HIRA (1); Chromatin organisation > histone chaperone activities > HIRA histone chaperone complex > component UBN (2); Chromatin organisation > histone chaperone activities > HIRA histone chaperone complex > component CABIN1 (1)

Chromatin organisation > histone chaperone activities > HIRA histone chaperone complex > component HIRA (1):
- LOC110612926 (protein HIRA)

Chromatin organisation > histone chaperone activities > HIRA histone chaperone complex > component UBN (2):
- LOC110604473 (ubinuclein-1)
- LOC110606710 (ubinuclein-1)

Chromatin organisation > histone chaperone activities > HIRA histone chaperone complex > component CABIN1 (1):
LOC110611048
